D-Allulose Degradation (SMP0407918)

Organism: Halococcus morrhuae DSM 1307
Category: Metabolite Pathway / Metabolic
Propagated by homology from SMP0000845

Summary
D-allose can be used as source of carbon for E.coli. D-allose is imported into E.coli by D-allose ABC transporter without phosphorylation. Allose-6-phosphate isomerase and allulose-6-phosphate 3-epimerase catalyze the remaining reactions resulting in D-allulose 6 phosphate and Beta-D-fructofuranose 6-phosphate respectively. Once Beta D fructofuranose 6-phosphate is synthesized, it can be used in the glycolysis and pyruvatedehydrogenase pathway.

Proteins
Glucokinase; DNA ligase; Sugar ABC transporter ATP-binding protein; Sugar ABC transporter permease; Pyruvate dehydrogenase

Genes in the diagram
C448_01794, C448_09275, ligA, C448_13876, C448_13881, C448_13871

Compounds and other labels in the diagram
Adenosine diphosphate; Adenosine triphosphate; aldehydo-D-allose 6-phosphate; D-allopyranose; D-allulose 6-phosphate; Hydrogen Ion; Phosphate; Protein; Water; β-D-fructofuranose 6-phosphate